EMBL GEMs Acinetobacter kookii ANC 4667: Transport, Outer Membrane
Organism: Acinetobacter kookii ANC 4667
26 reactions and 9 genes.
The model file names no subsystems; reactions are grouped by the subsystem or pathway that their identifiers have in BiGG, VMH, KEGG or MetaCyc, so a group may be only a fragment of its pathway.

- 3,4-Dihydroxybenzoate [extracellular space] <-> 3,4-Dihydroxybenzoate [periplasm]. 3,4DHBZt2, encoded by WP_092819285.1.
- 4-Hydroxybenzoate [extracellular space] <-> 4-Hydroxybenzoate [periplasm]. 4-Hydroxybenzoate transport (extracellular), encoded by WP_092818472.1.
- Adenosine [extracellular space] <-> Adenosine [periplasm]. Adenosine transport via diffusion (extracellular to periplasm), encoded by WP_092820665.1.
- Arsenate [extracellular space] <-> Arsenate [periplasm]. Arsenate transporter (extracellular to periplasm), encoded by WP_092818472.1.
- Benzoate [extracellular space] <-> Benzoate [periplasm]. Benzoate transport via diffusion (extracellular to periplasm), encoded by WP_092818472.1 or WP_092819101.1.
- Chloramphenicol [periplasm] + H+ [periplasm] -> H+ [cytosol] + Chloramphenicol [extracellular space]. Chloramphenicol transport via TolC system, encoded by WP_092819189.1 and WP_092819752.1 and WP_092819753.1.
- Chromate [extracellular space] <-> Chromate [periplasm]. Cromate transport via diffusion (extracellular to periplasm), encoded by WP_092818472.1.
- Doxorubicin [periplasm] + H+ [periplasm] -> H+ [cytosol] + Doxorubicin [extracellular space]. Doxorubicin transport via TolC system, encoded by WP_092819189.1 and WP_092819752.1 and WP_092819753.1.
- Fe-enterobactin [extracellular space] + H+ [periplasm] -> H+ [cytosol] + Fe-enterobactin [periplasm]. Fe-enterobactin transport via ton system (extracellular), no gene assigned.
- Fusidic acid [periplasm] + H+ [periplasm] -> H+ [cytosol] + Fusidic acid [extracellular space]. Fusidic acid transport via TolC system, encoded by WP_092819189.1 and WP_092819752.1 and WP_092819753.1.
- Guanine [extracellular space] <-> Guanine [periplasm]. Guanine transport via diffusion (extracellular to periplasm), encoded by WP_092818472.1 or WP_092820665.1.
- 4-Hydroxyphenylacetate [extracellular space] <-> 4-Hydroxyphenylacetate [periplasm]. 4-hydroxyphenylacetate transport via diffusion (extracellular to periplasm), encoded by WP_092819475.1.
- Isobutyrate [extracellular space] <-> Isobutyrate [periplasm]. Isobutyrate transport via diffusion (extracellular to periplasm), encoded by WP_092818472.1.
- Inosine [extracellular space] <-> Inosine [periplasm]. Inosine transport via diffusion (extracellular to periplasm), encoded by WP_092820665.1.
- KDO(2)-lipid IV(A) [periplasm] -> KDO(2)-lipid IV(A) [extracellular space]. KDO(2)-lipid IV A transport via vector (periplasm to extracellular), no gene assigned.
- H+ [periplasm] + Minocycline [periplasm] -> H+ [cytosol] + Minocycline [extracellular space]. Minocycline transport via TolC system, encoded by WP_092819189.1 and WP_092819752.1 and WP_092819753.1.
- Nitrogen [extracellular space] <-> Nitrogen [periplasm]. Nitrogen exchange, diffusion (extra-organism to periplasm), encoded by WP_092818472.1.
- Oxalate [extracellular space] <-> Oxalate [periplasm]. Oxalate:Formate antiporter (extracellular to periplasm), encoded by WP_092818472.1.
- 1-Propanol [extracellular space] <-> 1-Propanol [periplasm]. Propanol transport via diffusion (extracellular to periplasm), encoded by WP_092818472.1.
- Toluene [extracellular space] <-> Toluene [periplasm]. Toluene  outer membrane porin transport, encoded by WP_092818472.1 or WP_092818923.1.
- H+ [periplasm] + Tetracycline [periplasm] -> H+ [cytosol] + Tetracycline [extracellular space]. Tetracycline transport via TolC system, encoded by WP_092819189.1 and WP_092819752.1 and WP_092819753.1.
- Uridine [extracellular space] <-> Uridine [periplasm]. Uridine transport via diffusion (extracellular to periplasm), encoded by WP_092820665.1.
- Novobiocin [extracellular space] <-> Novobiocin [periplasm]. Novobiocin transport via diffusion (extracellular to periplasm), spontaneous (no gene).
- H+ [periplasm] + Novobiocin [periplasm] -> H+ [cytosol] + Novobiocin [extracellular space]. Novobiocin transport via TolC system, encoded by WP_092819189.1 and WP_092819752.1 and WP_092819753.1.
- Rifampin [extracellular space] <-> Rifampin [periplasm]. Rifampin transport via diffusion (extracellular to periplasm), spontaneous (no gene).
- H+ [periplasm] + Rifampin [periplasm] -> H+ [cytosol] + Rifampin [extracellular space]. Rifampin transport via TolC system, encoded by WP_092819189.1 and WP_092819752.1 and WP_092819753.1.

Genes: WP_092819285.1, WP_092818472.1, WP_092820665.1, WP_092819101.1, WP_092819189.1, WP_092819752.1, WP_092819753.1, WP_092819475.1, WP_092818923.1